EMBL GEMs Chelatococcus sambhunathii DSM 18167: Valine, leucine, and isoleucine metabolism
Organism: Chelatococcus sambhunathii DSM 18167
21 reactions and 23 genes.
The model file names no subsystems; reactions are grouped by the subsystem or pathway that their identifiers have in BiGG, VMH, KEGG or MetaCyc, so a group may be only a fragment of its pathway.

- H2O + (S)-3-Hydroxyisobutyryl-CoA → CoA + H+ + 3-Hydroxy-2-methylpropanoate in the cytosol. 3-hydroxyisobutyryl-CoA hydrolase (EC 3.1.2.4), encoded by WP_055457298.1.
- NAD+ + 3-Hydroxy-2-methylpropanoate → H+ + NADH + (S)-Methylmalonate semialdehyde in the cytosol. 3-hydroxyisobutyrate dehydrogenase (EC 1.1.1.35), encoded by WP_055459044.1 or WP_055459562.1.
- H+ + 2 Pyruvate → (S)-2-Acetolactate + CO2 in the cytosol. Acetolactate synthase (EC 2.2.1.6), encoded by WP_019404412.1 and WP_055457430.1.
- (R)-2,3-Dihydroxy-3-methylbutanoate + NADP+ ⇌ (S)-2-Acetolactate + H+ + NADPH in the cytosol. Ketol-acid reductoisomerase (2,3-dihydroxy-3-methylbutanoate) (EC 1.1.1.86), encoded by WP_055457426.1.
- O2 + 2 Isobutyryl-CoA → 2 H2O + 2 2-Methylprop-2-enoyl-CoA in the cytosol. Acyl CoA dehydrogenase  isobutyryl CoA (EC 1.3.99.2), encoded by WP_055459563.1.
- (R)-2,3-Dihydroxy-3-methylbutanoate → 3-Methyl-2-oxobutanoate + H2O in the cytosol. Dihydroxy-acid dehydratase (2,3-dihydroxy-3-methylbutanoate) (EC 4.2.1.9), encoded by WP_055458395.1 or WP_055459829.1 or WP_055460134.1 or WP_055460303.1.
- 3-Methyl-2-oxobutanoate + Acetyl-CoA + H2O → 3-Carboxy-3-hydroxy-4-methylpentanoate + CoA + H+ in the cytosol. 2-isopropylmalate synthase (EC 2.3.3.13), encoded by WP_055457415.1 or WP_055458999.1 or WP_082464907.1.
- 2-Isopropylmaleate + H2O ⇌ 3-Carboxy-3-hydroxy-4-methylpentanoate in the cytosol. 2-isopropylmalate hydratase (EC 4.2.1.33), encoded by WP_055459683.1 or (WP_055459683.1 and WP_055459686.1).
- H2O + NAD+ + L-Valine ⇌ 3-Methyl-2-oxobutanoate + H+ + NADH + Ammonium in the cytosol. Valine dehydrogenase (EC 1.4.1.23, 1.4.1.9), encoded by WP_055457582.1.
- 2-Oxoglutarate + L-Valine ⇌ 3-Methyl-2-oxobutanoate + L-Glutamate in the cytosol. Valine transaminase (EC 2.6.1.6), encoded by WP_055457638.1 or WP_072249611.1 or WP_082464717.1.
- 2-Oxoglutarate + L-Isoleucine ⇌ (S)-3-Methyl-2-oxopentanoate + L-Glutamate in the cytosol. Isoleucine transaminase (EC 2.6.1.42), encoded by WP_055457638.1 or WP_072249611.1 or WP_082464717.1.
- 2-Oxoglutarate + L-Leucine ⇌ 4-Methyl-2-oxopentanoate + L-Glutamate in the cytosol. Leucine transaminase (EC 2.6.1.67), encoded by WP_072249611.1.
- 4-Methyl-2-oxopentanoate + L-Glutamate → 2-Oxoglutarate + L-Leucine in the cytosol. Leucine transaminase (irreversible) (EC 2.6.1.67), encoded by WP_055457638.1 or WP_082464717.1.
- H2O + L-Leucine + NAD+ ⇌ 4-Methyl-2-oxopentanoate + H+ + NADH + Ammonium in the cytosol. L leucine dehydrogenase (EC 1.4.1.9), encoded by WP_055457582.1.
- 3-Carboxy-2-hydroxy-4-methylpentanoate + NAD+ → 3-Carboxy-4-methyl-2-oxopentanoate + H+ + NADH in the cytosol. 3-isopropylmalate dehydrogenase (EC 1.1.1.85), encoded by WP_055459690.1.
- 3-Carboxy-4-methyl-2-oxopentanoate + H+ → 4-Methyl-2-oxopentanoate + CO2 in the cytosol. 2-Oxo-4-methyl-3-carboxypentanoate decarboxylation (EC 1.1.1.85), spontaneous (no gene).
- 3-Carboxy-2-hydroxy-4-methylpentanoate ⇌ 2-Isopropylmaleate + H2O in the cytosol. 3-isopropylmalate dehydratase (EC 4.2.1.33), encoded by WP_055459683.1 or (WP_055459683.1 and WP_055459686.1).
- L-Threonine → 2-Oxobutanoate + Ammonium in the cytosol. L-threonine deaminase (EC 4.3.1.19), encoded by WP_055458746.1 or WP_055460578.1.
- 2-Oxobutanoate + H+ + Pyruvate → (S)-2-Aceto-2-hydroxybutanoate + CO2 in the cytosol. 2-aceto-2-hydroxybutanoate synthase (EC 2.2.1.6), encoded by WP_019404412.1 and WP_055457430.1.
- (S)-2-Aceto-2-hydroxybutanoate + H+ + NADPH ⇌ (R)-2,3-Dihydroxy-3-methylpentanoate + NADP+ in the cytosol. Ketol-acid reductoisomerase (2-Acetolactate) (EC 1.1.1.86), encoded by WP_055457426.1.
- (R)-2,3-Dihydroxy-3-methylpentanoate → (S)-3-Methyl-2-oxopentanoate + H2O in the cytosol. Dihydroxy-acid dehydratase (2,3-dihydroxy-3-methylpentanoate) (EC 4.2.1.9), encoded by WP_055458395.1 or WP_055459829.1 or WP_055460134.1 or WP_055460303.1.